Organism: Deinococcus deserti VCD115. Proteins placed by automatic annotation (unreviewed entries).

Sub-pathway: (4-hydroxyphenyl)pyruvate from prephenate (NAD(+) route)
Step 1 of 1: prephenate dehydrogenase (EC 1.3.1.12). Genes: Deide_10960 (C1CUX5)
  prephenate + NAD(+) = 3-(4-hydroxyphenyl)pyruvate + CO2 + NADH [RHEA:13869]

Pathway: L-tyrosine biosynthesis (amino-acid biosynthesis) in Deinococcus deserti VCD115.
